Organism: Sphingomonas abaci. Proteins placed by automatic annotation (unreviewed entries).

Member: 3-hydroxyisobutyrate dehydrogenase (EC 1.1.1.31). Genes: GGQ96_000809 (A0A7W7AGM5)
  3-hydroxy-2-methylpropanoate + NAD(+) = 2-methyl-3-oxopropanoate + NADH + H(+) [RHEA:17681]

Pathway: L-valine degradation (amino-acid degradation) in Sphingomonas abaci.
